Pathway: Two-component system - Photorhabdus luminescens
KEGG pathway plui02020
Organism: Photorhabdus luminescens (Prokaryotes > Bacteria > Enterobacteria > Photorhabdus)
Projected from a reference pathway through KEGG orthologs, so not all of it need apply to this organism.
Class: Environmental Information Processing > Signal transduction

Two-component signal transduction systems enable bacteria to sense, respond, and adapt to changes in their environment or in their intracellular state. Each two-component system consists of a sensor protein-histidine kinase (HK) and a response regulator (RR). In the prototypical two-component pathway, the sensor HK phosphorylates its own conserved His residue in response to a signal(s) in the environment. Subsequently, the phosphoryl group of HK is transferred onto a specific Asp residue on the RR. The activated RR can then effect changes in cellular physiology, often by regulating gene expression. Two-component pathways thus often enable cells to sense and respond to stimuli by inducing changes in transcription.

Interactions and regulation (reference wiring, genes placed by orthology):
  Key: -> activation, -| inhibition, => induced expression, =| repressed expression, --- binding, -+- dissociation, ..> indirect effect, -/- lost interaction, ... state change.
  Orthophosphate is linked to phoR (relation type not given)
  phoR -> phoB (phosphorylation)
  phoB => CE143_02980 [ALP]
  Nitrate/Nitrite is linked to CE143_10405 [narX] (relation type not given)
  Magnesium cation is linked to CE143_14310 [phoQ] (relation type not given)
  CE143_14310 [phoQ] -> CE143_14305 [phoP] (phosphorylation)
  CE143_14305 [phoP] => CE143_10030 [pagC]
  Polymyxin B is linked to CE143_14310 [phoQ] (relation type not given)
  Potassium cation is linked to CE143_00895 [envZ] (relation type not given)
  CE143_00895 [envZ] -> CE143_00890 [ompR] (phosphorylation)
  CE143_00890 [ompR] => CE143_08885 [ompF]/CE143_08890 [ompF]
  D-Glucose 6-phosphate is linked to CE143_04450 [uhpC] (relation type not given)
  L-Fucose is linked to CE143_04455 [fusK] (relation type not given)
  CE143_04455 [fusK] -> CE143_04460 [fusR] (phosphorylation)
  CE143_13835 [narP] => fdnG
  CE143_24580 [cpxA] -> CE143_24575 [cpxR] (phosphorylation)
  D-Glucose is linked to the complex of CE143_15620 [rcsC] + CE143_03890 [rcsF] (relation type not given)
  the complex of CE143_15620 [rcsC] + CE143_03890 [rcsF] -> CE143_15610 [rcsD] (phosphorylation)
  CE143_15610 [rcsD] -> CE143_11710 [rcsB]/CE143_15615 [rcsB] (phosphorylation)
  CE143_01480 [sdiA] -> CE143_10340 [uvrY]
  csrA => CE143_04820 [barA]
  CE143_04820 [barA] -> CE143_10340 [uvrY] (phosphorylation)
  CE143_14145 [baeS] -> CE143_14150 [baeR] (phosphorylation)
  CE143_14150 [baeR] =| CE143_14130 [mdtA]; CE143_14135 [mdtB]; CE143_14140 [mdtC]
  Potassium cation -> CE143_07190 [kdpD]
  CE143_07190 [kdpD] -> CE143_07185 [kdpE] (phosphorylation)
  CE143_07185 [kdpE] => CE143_07205 [kdpA]; kdpB; CE143_07195 [kdpC]; kdpF
  Ubiquinone/Menaquinone/2-Demethylmenaquinone -| CE143_20520 [arcB]
  CE143_20520 [arcB] -> CE143_03270 [arcA] (phosphorylation)
  CE143_16370 [tctE] -> CE143_16375 [tctD] (phosphorylation)
  CE143_16375 [tctD] => CE143_16395 [tctA]; CE143_16390 [tctB]; CE143_16385 [tctC]
  CE143_03770 [glnD] -> CE143_17075 [glnB]
  CE143_17075 [glnB] -> CE143_01010 [glnL]
  CE143_01010 [glnL] -> CE143_01005 [glnG] (phosphorylation)
  CE143_01005 [glnG] => glnA
  Nitrogen is linked to CE143_01010 [glnL] (relation type not given)
  CE143_18945 [atoC] => CE143_18950 [atoD]; CE143_18955 [atoA]
  CE143_17095 [glrK] -> the complex of CE143_17085 [glrR] + CE143_20660 [rpoN] (phosphorylation)
  the complex of CE143_09470 [cheA] + CE143_09480 [tsr]/CE143_09485 [tap] + CE143_09475 [cheW] -> CE143_09500 [cheY]; CE143_09495 [cheB] (phosphorylation)
  CE143_09495 [cheB] -| CE143_09480 [tsr]/CE143_09485 [tap] (demethylation)
  CE143_09490 [cheR] -> CE143_09480 [tsr]/CE143_09485 [tap] (methylation)
  CE143_09700 [flgM] -| fliA

Genes:
  phoR (CE143_19545): two-component system sensor histidine kinase PhoR [K07636; EC 2.7.13.3]
  phoB (CE143_19550): phosphate regulon transcriptional regulatory protein PhoB [K07657]
  CE143_02980: alkaline phosphatase [K01077; EC 3.1.3.1]
  pstS (CE143_00900): phosphate ABC transporter substrate-binding protein PstS [K02040]
  CE143_14310: sensor protein PhoQ [K07637; EC 2.7.13.3]
  CE143_14305: DNA-binding response regulator [K07660]
  CE143_10030: hypothetical protein [K07804]
  CE143_00895: two-component system sensor histidine kinase EnvZ [K07638; EC 2.7.13.3]
  CE143_00890: DNA-binding response regulator [K07659]
  CE143_08885: porin [K09476]
  CE143_08890: porin [K09476]
  CE143_24580: two-component sensor histidine kinase [K07640; EC 2.7.13.3]
  CE143_24575: DNA-binding response regulator [K07662]
  CE143_14145: two-component sensor histidine kinase [K07642; EC 2.7.13.3]
  CE143_14150: DNA-binding response regulator [K07664]
  CE143_14130: multidrug transporter subunit MdtA [K07799]
  CE143_14135: multidrug transporter subunit MdtB [K07788]
  CE143_14140: multidrug transporter subunit MdtC [K07789]
  CE143_13550: UDP-4-amino-4-deoxy-L-arabinose--oxoglutarate aminotransferase [K07806; EC 2.6.1.87]
  CE143_09450: flagellar transcriptional activator FlhD [K02403]
  CE143_09455: transcriptional activator FlhC [K02402]
  CE143_09960: flagellin FliC [K02406]
  fliA (CE143_09965): RNA polymerase sigma factor FliA [K02405]
  motA (CE143_09460): flagellar motor stator protein MotA [K02556]
  CE143_07190: two-component system sensor histidine kinase KdbD [K07646; EC 2.7.13.3]
  CE143_07185: DNA-binding response regulator [K07667]
  CE143_07205: potassium-transporting ATPase subunit KdpA [K01546]
  kdpB (CE143_07200): K(+)-transporting ATPase subunit B [K01547; EC 7.2.2.6]
  CE143_07195: potassium-transporting ATPase subunit C [K01548]
  kdpF (CE143_07210): K(+)-transporting ATPase subunit F [K01545]
  CE143_20520: hybrid sensor histidine kinase/response regulator [K07648; EC 2.7.13.3]
  CE143_03270: DNA-binding response regulator [K07773]
  CE143_16370: histidine kinase [K07649; EC 2.7.13.3]
  CE143_16375: DNA-binding response regulator [K07774]
  CE143_16395: tripartite tricarboxylate transporter permease [K07793]
  CE143_16390: tripartite tricarboxylate transporter TctB family protein [K07794]
  CE143_16385: tricarboxylic transporter [K07795]
  dnaA (CE143_00005): chromosomal replication initiator protein DnaA [K02313]
  CE143_02450: hypothetical protein [K03367; EC 6.1.1.13]
  CE143_02455: membrane-bound O-acyltransferase [K03739]
  CE143_02465: hypothetical protein [K14188; EC 6.1.1.13]
  CE143_02460: hypothetical protein [K03740]
  CE143_07960: NAD-dependent malic enzyme [K00027; EC 1.1.1.38]
  CE143_10405: hypothetical protein [K07673; EC 2.7.13.3]
  CE143_13835: DNA-binding response regulator [K07685]
  fdnG (CE143_04355): formate dehydrogenase-N subunit alpha [K08348; EC 1.17.5.3]
  CE143_21010: fumarate reductase (quinol) flavoprotein subunit [K00244; EC 1.3.5.1]
  CE143_21015: succinate dehydrogenase/fumarate reductase iron-sulfur subunit [K00245; EC 1.3.5.1]
  CE143_21020: fumarate reductase subunit C [K00246]
  CE143_21025: fumarate reductase subunit D [K00247]
  CE143_04450: MFS transporter family glucose-6-phosphate receptor UhpC [K07783]
  CE143_04455: MASE1 sensor histidine kinase [K20263; EC 2.7.13.3]
  CE143_04460: DNA-binding response regulator [K20264]
  CE143_03890: Rcs stress response system protein RcsF [K06080]
  CE143_15620: two-component system sensor histidine kinase/response regulator [K07677; EC 2.7.13.3]
  CE143_15610: phosphotransferase RcsD [K07676; EC 2.7.13.3]
  CE143_11710: DNA-binding response regulator [K07687]
  CE143_15615: DNA-binding response regulator [K07687]
  CE143_04820: two-component sensor histidine kinase BarA [K07678; EC 2.7.13.3]
  CE143_10340: DNA-binding response regulator [K07689]
  CE143_01480: transcriptional regulator [K07782]
  csrA (CE143_06250): carbon storage regulator [K03563]
  CE143_11705: pvp sensor (virulence sensor protein bvgs) [K07679; EC 2.7.13.3]
  CE143_04505: class C beta-lactamase [K01467; EC 3.5.2.6]
  CE143_04305: hypothetical protein [K07346]
  CE143_05340: hypothetical protein [K07346]
  CE143_01175: fimbrial chaperone protein [K07346]
  CE143_04300: hypothetical protein [K07346]
  CE143_04310: fimbrial assembly protein [K07347]
  CE143_05345: fimbrial assembly protein [K07347]
  CE143_05380: hypothetical protein [K07347]
  CE143_11140: fimbrial assembly protein [K07347]
  CE143_22245: usher protein FimD [K07347]
  CE143_01180: outer membrane usher-like protein [K07347]
  CE143_20460: hypothetical protein [K02282]
  CE143_03770: [protein-PII] uridylyltransferase [K00990; EC 2.7.7.59]
  CE143_17075: transcriptional regulator [K04751]
  CE143_01010: two-component system sensor histidine kinase NtrB [K07708; EC 2.7.13.3]
  CE143_01005: nitrogen regulation protein NR(I) [K07712]
  glnA (CE143_01015): type I glutamate--ammonia ligase [K01915; EC 6.3.1.2]
  CE143_18945: RNA polymerase subunit sigma-54 [K07714]
  CE143_18950: acetyl-CoA--acetoacetyl-CoA transferase subunit alpha [K01034; EC 2.8.3.8, 2.8.3.9]
  CE143_18955: succinyl-CoA--3-ketoacid-CoA transferase [K01035; EC 2.8.3.8, 2.8.3.9]
  CE143_16575: C4-dicarboxylate transporter DctA [K11103]
  CE143_20660: RNA polymerase factor sigma-54 [K03092]
  CE143_17095: two-component sensor histidine kinase [K07711; EC 2.7.13.3]
  CE143_17085: two-component system response regulator GlrR [K07715]
  CE143_09490: chemotaxis protein-glutamate O-methyltransferase [K00575; EC 2.1.1.80]
  CE143_09480: methyl-accepting chemotaxis protein II [K05874]
  CE143_09485: methyl-accepting chemotaxis protein [K05877]
  CE143_09475: chemotaxis protein CheW [K03408]
  CE143_09470: chemotaxis protein CheA [K03407; EC 2.7.13.3]
  CE143_09500: chemotaxis protein CheY [K03413]
  CE143_09495: chemotaxis response regulator protein-glutamate methylesterase [K03412; EC 3.1.1.61, 3.5.1.44]
  CE143_10625: acyl-CoA reductase [K03400; EC 1.2.1.50]
  luxD (CE143_10630): acyl transferase [K15853; EC 2.3.1.-]
  CE143_10635: alkane 1-monooxygenase [K00494; EC 1.14.14.3]
  CE143_10640: alkane 1-monooxygenase [K15854; EC 1.14.14.3]
  CE143_23655: LuxE family acyl-protein synthetase [K06046; EC 6.2.1.19]
  CE143_10645: long-chain fatty acid--CoA ligase [K06046; EC 6.2.1.19]
  artP (CE143_06560): amino acid ABC transporter ATP-binding protein [K10004; EC 7.4.2.1]
  CE143_06565: amino acid ABC transporter permease [K10002]
  CE143_06570: amino acid ABC transporter permease [K10003]
  CE143_06575: glutamate/aspartate ABC transporter substrate-binding protein [K10001]
  CE143_01855: transcriptional regulator Crp [K10914]
  CE143_05830: glutaminase [K01425; EC 3.5.1.2]
  CE143_07375: cytochrome bd-I ubiquinol oxidase subunit I [K00425; EC 7.1.1.7]
  CE143_10420: cytochrome ubiquinol oxidase subunit I [K00425; EC 7.1.1.7]
  cydB (CE143_07380): cytochrome d ubiquinol oxidase subunit II [K00426; EC 7.1.1.7]
  cydB (CE143_10415): cytochrome d ubiquinol oxidase subunit II [K00426; EC 7.1.1.7]
  CE143_07385: cytochrome bd-I oxidase subunit CydX [K00424; EC 7.1.1.7]
  CE143_06740: type I secretion system permease/ATPase [K12530]
  CE143_16060: type I secretion system permease/ATPase [K12530]
  CE143_06735: hemolysin D [K12532]
  CE143_16065: hemolysin D [K12532]
  CE143_06730: type I secretion system permease/ATPase [K12531]
  CE143_16070: type I secretion system permease/ATPase [K12531]
  CE143_13475: hypothetical protein [K12340]
  CE143_19835: outer membrane channel protein TolC [K12340]
  CE143_16075: hypothetical protein [K19615]
  CE143_21595: cytotoxin [K19615]
  CE143_18680: polysaccharide export protein Wza [K01991]
  CE143_18675: protein tyrosine phosphatase [K25307; EC 3.1.3.48]
  CE143_18670: tyrosine-protein kinase [K16692; EC 2.7.10.3]
  CE143_23595: UDP-N-acetylglucosamine 2-epimerase (non-hydrolyzing) [K01791; EC 5.1.3.14]
  CE143_23590: UDP-N-acetyl-D-mannosamine dehydrogenase [K02472; EC 1.1.1.336]
  CE143_22510: RNA polymerase subunit sigma [K23514]
  CE143_04100: histidine kinase [K07165]
  CE143_22515: iron dicitrate transport regulator FecR [K07165]
  CE143_09700: anti-sigma-28 factor FlgM [K02398]

Compounds on the reference map, across all species:
Oxygen; Orthophosphate; L-Glutamate; D-Glucose; Manganese; Oxaloacetate; Zinc cation; Succinate; L-Aspartate; L-Glutamine; Copper; Nitrite; D-Glucose 6-phosphate; Fumarate; (S)-Malate; Citrate; Acetoacetate; CO; Potassium cation; Nitrate; Hydrogen; Nickel; Magnesium cation; Ubiquinone; Nitric oxide; L-Noradrenaline; Nitrogen; L-Adrenaline; Menaquinone; L-Fucose; Trimethylamine N-oxide; Bacitracin; Tetrathionate; (3R)-3-Hydroxydodecanoyl-[acyl-carrier protein]; 2-Demethylmenaquinone; Fe-enterobactin; Vancomycin; Lead; Polymyxin B; N-(3-(S)-Hydroxybutyryl)homoserine lactone; 3-Hydroxy-palmitic acid methyl ester; Ramoplanin A2; Colistin sulfate; Fe3+; AI-2; 3',5'-Cyclic diGMP; CAI-1; 12-Methyltetradecanoic acid; cis-11-Methyl-2-dodecenoic acid; AIP-1; CSP; AIP-2; AIP-3; AIP-4; AgrD1 peptide

Related pathways:
  Oxidative phosphorylation; Peptidoglycan biosynthesis; Nitrogen metabolism; Bacterial chemotaxis; Flagellar assembly; Bacterial secretion system
